Organism: Acidiferrobacter thiooxydans. Proteins placed by automatic annotation (unreviewed entries).

Sub-pathway: S-adenosylmethioninamine from S-adenosyl-L-methionine
Step 1 of 1: adenosylmethionine decarboxylase (EC 4.1.1.50). Genes: speD (C4900_14640, A0A1C2G047)
  S-adenosyl-L-methionine + H(+) = S-adenosyl 3-(methylsulfanyl)propylamine + CO2 [RHEA:15981]

Pathway: S-adenosylmethioninamine biosynthesis (amine and polyamine biosynthesis) in Acidiferrobacter thiooxydans.
